Inositol phosphate metabolism - Serratia surfactantfaciens
KEGG pathway ssur00562
Organism: Serratia surfactantfaciens (Prokaryotes > Bacteria > Enterobacteria > Serratia)
Derived from the reference map by orthology, which does not show that the pathway is active here.
Only part of this genome's gene assignments is listed here.
Class: Metabolism > Carbohydrate metabolism

## Reactions
1-Phosphatidyl-D-myo-inositol => Inositol 1-phosphate. 1-Phosphatidyl-D-myo-inositol + H2O <=> Inositol 1-phosphate + 1,2-Diacyl-sn-glycerol (R03332, EC 3.1.4.3). Catalysed by phospholipase C: ATE40_017525.
myo-Inositol <=> 2,4,6/3,5-Pentahydroxycyclohexanone. myo-Inositol + NAD+ <=> 2,4,6/3,5-Pentahydroxycyclohexanone + NADH + H+ (R01183, EC 1.1.1.18). Catalysed by myo-inositol 2-dehydrogenase / D-chiro-inositol 1-dehydrogenase: ATE40_019660.
3-Oxopropanoate => Acetyl-CoA. 3-Oxopropanoate + CoA + NAD+ <=> Acetyl-CoA + CO2 + NADH + H+ (R00705, EC 1.2.1.18, 1.2.1.27). Catalysed by malonate-semialdehyde dehydrogenase (acetylating) / methylmalonate-semialdehyde dehydrogenase: ATE40_019695, ATE40_023490.
3-Oxopropanoate => Acetyl-CoA. 3-Oxopropanoate + CoA + NADP+ <=> Acetyl-CoA + CO2 + NADPH + H+ (R00706, EC 1.2.1.18). Catalysed by malonate-semialdehyde dehydrogenase (acetylating) / methylmalonate-semialdehyde dehydrogenase: ATE40_019695, ATE40_023490.
Glycerone phosphate => D-Glyceraldehyde 3-phosphate. D-Glyceraldehyde 3-phosphate <=> Glycerone phosphate (R01015, EC 5.3.1.1). Catalysed by triosephosphate isomerase (TIM): ATE40_020280.
1D-chiro-Inositol <=> 1-Keto-D-chiro-inositol. 1D-chiro-Inositol + NAD+ <=> 1-Keto-D-chiro-inositol + NADH + H+ (R09951, EC 1.1.1.369). Catalysed by myo-inositol 2-dehydrogenase / D-chiro-inositol 1-dehydrogenase: ATE40_019660.
1-Keto-D-chiro-inositol <=> 2,4,6/3,5-Pentahydroxycyclohexanone (R09952, EC 5.3.99.11). Catalysed by 2-keto-myo-inositol isomerase: ATE40_019705.
